L-proline biosynthesis in Chryseobacterium taichungense

Class: Amino-acid biosynthesis. Proteins placed by automatic annotation (unreviewed entries).

Sub-pathway: L-proline from L-glutamate 5-semialdehyde
Step 1 of 1: pyrroline-5-carboxylate reductase (EC 1.5.1.2). Genes: proC (SAMN05421856_101359, A0A1H7VYF7)
  L-proline + NADP(+) = (S)-1-pyrroline-5-carboxylate + NADPH + 2 H(+) [RHEA:14109]
  L-proline + NAD(+) = (S)-1-pyrroline-5-carboxylate + NADH + 2 H(+) [RHEA:14105]

Not placed at a step:
Other members. Genes: SAMN05421856_101716 (A0A1H7WH68)
